Organism: Mus musculus (translated from human by orthology)

Regulation collected from pathway and interaction resources:
- Foxp3 (Forkhead box protein P3) regulates transcription of [this gene product] [HTRIdb; PMID 20554955]

Target: Or4a78
Identifier: Q7TQZ3